Vesicle trafficking > Golgi-ER retrograde trafficking > vesicle tethering > DSL1 tethering complex > component MIP3
Vanilla planifolia, MapMan bin assignment (PLAZA 5.0)

Identifier: 22.2.3.2.4
Parent bin: Vesicle trafficking > Golgi-ER retrograde trafficking > vesicle tethering > DSL1 tethering complex

Genes assigned to this bin (1):
- HPP92_014652
